Organism: Spiroplasma culicicola AES-1. Proteins placed by automatic annotation (unreviewed entries).

Sub-pathway: (S)-lactate from pyruvate
Step 1 of 1: L-lactate dehydrogenase (EC 1.1.1.27). Genes: ldh (SCULI_v1c00900, W6A658)
  (S)-lactate + NAD(+) = pyruvate + NADH + H(+) [RHEA:23444]

Pathway: pyruvate fermentation to lactate (fermentation) in Spiroplasma culicicola AES-1.
